Pathway: alpha-Linolenic acid metabolism - Dinoponera quadriceps
KEGG pathway dqu00592
Organism: Dinoponera quadriceps (Eukaryotes > Animals > Insects > Hymenoptera)
Projected from a reference pathway through KEGG orthologs, so not all of it need apply to this organism.
Class: Metabolism > Lipid metabolism

Reactions
  OPC8-CoA => trans-2-Enoyl-OPC8-CoA. OPC8-CoA + FAD <=> trans-2-Enoyl-OPC8-CoA + FADH2 (R07888, EC 1.3.3.6). Catalysed by acyl-CoA oxidase: ACOX1 (106743823), Acox3 (106748922).
  OPC6-CoA => trans-2-Enoyl-OPC6-CoA. OPC6-CoA + FAD <=> trans-2-Enoyl-OPC6-CoA + FADH2 (R07892, EC 1.3.3.6). Catalysed by acyl-CoA oxidase: ACOX1, Acox3.
  OPC4-CoA => trans-2-Enoyl-OPC4-CoA. OPC4-CoA + FAD <=> trans-2-Enoyl-OPC4-CoA + FADH2 (R07896, EC 1.3.3.6). Catalysed by acyl-CoA oxidase: ACOX1, Acox3.
  Phosphatidylcholine => (9Z,12Z,15Z)-Octadecatrienoic acid. Phosphatidylcholine + H2O <=> 1-Acyl-sn-glycero-3-phosphocholine + (9Z,12Z,15Z)-Octadecatrienoic acid (R07859, EC 3.1.1.4). Catalysed by secretory phospholipase A2: 106743851, GXIVsPLA2 (106749197), 106745007, 106748118, 106742622, 106750467, 106743936; phospholipase B1, membrane-associated: 106750229.
